XMP biosynthesis via de novo pathway in Planctopirus limnophila DSM 3776

Class: Purine metabolism. Proteins placed by automatic annotation (unreviewed entries).

Sub-pathway: XMP from IMP
Step 1 of 1: IMP dehydrogenase (EC 1.1.1.205). Genes: guaB (Plim_3508, D5SV35)
  IMP + NAD(+) + H2O = XMP + NADH + H(+) [RHEA:11708]
